Cobalamin transport and metabolism - Allobranchiibius sp. GilTou73
KEGG pathway alx04980
Organism: Allobranchiibius sp. GilTou73 (Prokaryotes > Bacteria > Actinomycetota > Allobranchiibius)
Derived from the reference map by orthology, which does not show that the pathway is active here.
Class: Organismal Systems > Digestive system

[Interactions and regulation (reference wiring, genes placed by orthology)]
  LVQ62_08690 [MMAB] activates Cob(II)alamin by binding.
  Cobamide coenzyme binds meaB.

[Genes]
  LVQ62_08690: cob(I)yrinic acid a,c-diamide adenosyltransferase [K00798; EC 2.5.1.17]
  meaB (LVQ62_08730): methylmalonyl Co-A mutase-associated GTPase MeaB [K07588; EC 3.6.5.-]
